Organism: Glycine max
Source: MapMan bin assignment (PLAZA 5.0)

Genes assigned to this bin (3):
- LOC100778939 (uncharacterized protein At5g43822)
- LOC100784865 (RNA-binding protein pno1)
- LOC100788055 (RNA-binding protein pno1-like)

MapMan bin: Protein biosynthesis > ribosome biogenesis > small ribosomal subunit (SSU) > SSU processome > pre-40S ribosomal subunit nuclear export > export factor (Dim2)
Identifier: 17.1.3.2.2.2
Parent bin: Protein biosynthesis > ribosome biogenesis > small ribosomal subunit (SSU) > SSU processome > pre-40S ribosomal subunit nuclear export
